Molybdopterin biosynthesis in Roseibium aggregatum RMAR6-6

Genome GCF_001999245.1 (Alphaproteobacteria); 10 of 12 orthologous groups present.

- ModA, ABC-type molybdate transport system, periplasmic component (COG0725): B0E33_RS19515 (WP_077292137.1, 263 aa)
- ModC, ABC-type molybdate transport system, ATPase component (COG4148): B0E33_RS11650 (WP_156912390.1, 375 aa)
- MoaC, Molybdenum cofactor biosynthesis enzyme MoaC (COG0315; EC 4.6.1.17): B0E33_RS25970 (WP_077292804.1, 170 aa)
- MoaE, Molybdopterin synthase catalytic subunit MoaE (COG0314; EC 2.8.1.12): B0E33_RS19495 (WP_022998067.1, 153 aa)
- MoaD, Molybdopterin synthase sulfur carrier subunit MoaD (COG1977; EC 2.8.1.12): B0E33_RS19500 (WP_022998066.1, 83 aa)
- MobA, Molybdopterin-guanine dinucleotide biosynthesis protein A (COG0746; EC 2.7.7.77): B0E33_RS28075 (WP_077293043.1, 217 aa)
- MobB, Molybdopterin-guanine dinucleotide biosynthesis adapter protein (COG1763): B0E33_RS28080 (WP_077293044.1, 173 aa)
- ThiF, Molybdopterin biosynthesis adenylyltransferase (COG0476; EC 2.7.7.80): B0E33_RS11425 (WP_077291293.1, 553 aa), B0E33_RS12030 (WP_077291346.1, 267 aa)
- MoeA, Molybdopterin Mo-transferase (COG0303; EC 2.10.1.1): B0E33_RS08930 (WP_077290988.1, 538 aa), B0E33_RS25965 (WP_077292803.1, 401 aa), B0E33_RS28085 (WP_077293045.1, 425 aa)
- MoaB, Molybdopterin adenylyltransferase MoaB/MogA (COG0521; EC 2.7.7.75): B0E33_RS06095 (WP_031269714.1, 185 aa)
Not found in this genome: ModB (COG4149), MoaA (COG2896)
